Organism: Panicum hallii
Source: MapMan bin assignment (PLAZA 5.0)

Enzyme MraY (1):
Pahal.5G518500

Enzyme MurG (1):
Pahal.5G278000

MapMan bin: Cell cycle organisation > organelle division > plastid division > peptidoglycan system > GlcNAc:UDP-N-acetylmuramic acid pentapeptide-PP-undecaprenol formation
Identifier: 13.6.1.8.3
Parent bin: Cell cycle organisation > organelle division > plastid division > peptidoglycan system
Child terms with annotated genes: Cell cycle organisation > organelle division > plastid division > peptidoglycan system > GlcNAc:UDP-N-acetylmuramic acid pentapeptide-PP-undecaprenol formation > enzyme MraY (1); Cell cycle organisation > organelle division > plastid division > peptidoglycan system > GlcNAc:UDP-N-acetylmuramic acid pentapeptide-PP-undecaprenol formation > enzyme MurG (1)
